Organism: Phyllostachys edulis
Source: MapMan bin assignment (PLAZA 5.0)

Factor (2):
PH02Gene00844, PH02Gene28690

MapMan bin: Cellular respiration > oxidative phosphorylation > NADH dehydrogenase complex > assembly
Identifier: 2.4.1.5
Parent bin: Cellular respiration > oxidative phosphorylation > NADH dehydrogenase complex
Child terms with annotated genes: Cellular respiration > oxidative phosphorylation > NADH dehydrogenase complex > assembly > assembly factor (CIAF1) (2)
